Organism: Camelina sativa
Source: PlantRegMap
Method: promoter motif matches that lie in conserved elements or pass the FunTFBS conservation filter

Targets with a functional binding site (FunTFBS) (208):
BTF3, Csa00427s130, Csa00441s060, Csa00441s170, Csa00780s040, Csa01g008760, Csa01g010990, Csa01g015510, Csa01g016300, Csa01g017700, Csa01g032590, Csa01g033420, Csa01g044850, Csa02g002170, Csa02g049750, Csa02g058220, Csa02g064620, Csa02g070870, Csa02g072780, Csa02g075130, Csa02g075480, Csa03g001600, Csa03g008430, Csa03g008440, Csa03g010230,
Csa03g019710, Csa03g020460, Csa03g020470, Csa03g021700, Csa03g023790, Csa03g028780, Csa03g030810, Csa03g034010, Csa03g050840, Csa04g028630, Csa04g028640, Csa04g030810, Csa04g034080, Csa04g034090, Csa04g035160, Csa04g036820, Csa04g037640, Csa04g043990, Csa04g046190, Csa04g046840, Csa04g054760, Csa04g062580, Csa05g005540, Csa05g005780, Csa05g011530,
Csa05g012320, Csa05g013170, Csa05g023560, Csa05g030070, Csa05g088830, Csa05g089520, Csa05g091590, Csa05g094200, Csa06g002310, Csa06g002320, Csa06g002330, Csa06g002690, Csa06g013060, Csa06g015230, Csa06g019120, Csa06g019380, Csa06g025180, Csa06g030000, Csa06g033250, Csa06g035440, Csa06g038580, Csa06g044820, Csa06g051080, Csa06g053510, Csa07g008510,
Csa07g011660, Csa07g033920, Csa07g038510, Csa07g039050, Csa07g046760, Csa07g047810, Csa07g049810, Csa07g057590, Csa07g060390, Csa07g062190, Csa07g062710, Csa07g065690, Csa08g003050, Csa08g006820, Csa08g024020, Csa08g028280, Csa08g028290, Csa08g058320, Csa08g060060, Csa09g004550, Csa09g011280, Csa09g028420, Csa09g039360, Csa09g039690, Csa09g062320,
Csa09g062560, Csa09g067370, Csa09g070000, Csa09g071280, Csa09g072900, Csa09g075440, Csa09g083910, Csa09g084340, Csa09g084350, Csa09g092690, Csa09g096020, Csa10g007440, Csa10g009430, Csa10g009730, Csa10g009940, Csa10g032280, Csa10g040310, Csa10g051660, Csa11g003580, Csa11g007230, Csa11g010740, Csa11g011510, Csa11g012730, Csa11g015950, Csa11g020740,
Csa11g064880, Csa11g082610, Csa11g088830, Csa11g099490, Csa11g103320, Csa11g103700, Csa11g104630, Csa12g002280, Csa12g012990, Csa12g013510, Csa12g014600, Csa12g022640, Csa12g033930, Csa12g057630, Csa12g069750, Csa13g006420, Csa13g008190, Csa13g008510, Csa13g014730, Csa13g024990, Csa13g033600, Csa13g034200, Csa14g007550, Csa14g020820, Csa14g020830,
Csa14g022220, Csa14g035150, Csa14g041760, Csa15g009290, Csa15g009450, Csa15g011060, Csa15g011080, Csa15g012620, Csa15g029510, Csa16g007270, Csa16g007280, Csa16g012390, Csa16g022880, Csa16g031540, Csa16g034240, Csa16g034730, Csa16g037710, Csa16g040410, Csa16g041370, Csa16g045990, Csa16g048150, Csa16g049940, Csa16g051000, Csa17g005230, Csa17g005450,
Csa17g009580, Csa17g010240, Csa17g021140, Csa17g021500, Csa17g025760, Csa17g034140, Csa17g071620, Csa18g012530, Csa18g024480, Csa18g027120, Csa18g029410, Csa18g036090, Csa18g039550, Csa18g039910, Csa18g040240, Csa18g042000, Csa19g011330, Csa19g011470, Csa19g016040, Csa19g020420, Csa19g036420, Csa19g049260, Csa19g052230, Csa19g054120, Csa20g008420,
Csa20g017460, Csa20g049070, Csa20g049080, Csa20g051490, Csa20g051570, Csa20g055760, Csa20g055770, SHW1

Regulon: Csa15g021650 targets
